indole-3-acetate inactivation VIII

Organism: Eucalyptus grandis
Source: EgrandisCyc enzyme list, placed on PMN pathways by enzyme name (computationally predicted pathway/genome database)

Identifier: PWY-6219
Synonyms: IAA-amino acid conjugate biosynthesis; indole-3-acetyl-amino acid conjugate biosynthesis; IAA-amide conjugate biosynthesis
Pathway class: Indole-3-acetate Inactivation
Evidence in the reference record: experimental
References: PMID 15659623

Summary (from the reference record of this pathway):
Indole-3-acetic acid (IAA), a prevalent form of auxin, is an important phytohormone that affects many aspects of plant development throughout the whole plant life cycle. IAA also plays a crucial role in allowing plants to respond to the biotic and abiotic stimuli they encounter [PMID 15749753]. IAA is subject to a number of biochemical modifications that regulate its activity and allow plants to fine tune their levels of active auxin [PMID 15749753]. IAA can be conjugated to a number of amino acids through the activity of enzymes with structural similarity to the firefly luciferase family of adenylate forming enzymes [PMID 15659623]. Some of these amino acid modifications can be reversed through the activity of amido hydrolases [PMID 7792259, 10072397], suggesting that some compounds, such as IAA-alanine and IAA-leucine, are storage forms of auxin that can be metabolized to contribute to the pool of free auxin [PMID 15659623]. Other IAA-amino acid conjugates, such as IAA-aspartate, are targeted for further breakdown ([PMID 9733548] (see indole-3-acetate degradation IV) and act as intermediates in IAA catabolic pathways. Given the importance of auxin homeostatic maintenance, the transcripts encoding several IAA-amido synthetases are up-regulated in response to applications of free auxin (rev in [PMID 15659623]). Together with an array of other IAA-based modification pathways (see superpathway of indole-3-acetate conjugate biosynthesis), IAA-amino acid conjugation appears to play a vital role in regulating the active levels of a potent phytohormone.

Reactions in order:
1. (indol-3-yl)acetate + L-phenylalanine + ATP => H+ + indole-3-acetyl-phenylalanine + AMP + diphosphate (EC 6.3; RXN-9084)
   enzyme: indole-3-acetyl-phenylalanine synthetase, encoded by Eucgr.G01985, Eucgr.F03386, Eucgr.I01087, Eucgr.I00740, Eucgr.K03411, Eucgr.K03410, Eucgr.K03463, Eucgr.H02264
2. (indol-3-yl)acetate + L-valine + ATP => H+ + indole-3-acetyl-valine + AMP + diphosphate (EC 6.3; RXN-9083)
   enzyme: indole-3-acetyl-valine synthetase, encoded by Eucgr.F03386, Eucgr.I01087, Eucgr.I00740, Eucgr.K03411, Eucgr.H02264
3. (indol-3-yl)acetate + L-glutamine + ATP => H+ + indole-3-acetyl-glutamine + AMP + diphosphate (EC 6.3; RXN-2948)
   enzyme: indole-3-acetyl-glutamine synthetase, encoded by Eucgr.G01985, Eucgr.F03386, Eucgr.K03410, Eucgr.K03463
   follows step 1
4. (indol-3-yl)acetate + L-glutamate + ATP => H+ + indole-3-acetyl-glutamate + AMP + diphosphate (EC 6.3; RXN-2947)
   enzyme: indole-3-acetyl-glutamate synthetase, encoded by Eucgr.G01985, Eucgr.F03386, Eucgr.I01087, Eucgr.I00740, Eucgr.K03411, Eucgr.K03410, Eucgr.K03463, Eucgr.H02264
   follows step 1, 2
5. (indol-3-yl)acetate + L-aspartate + ATP => H+ + indole-3-acetyl-L-aspartate + AMP + diphosphate (EC 6.3; RXN-2946)
   enzyme: indole-3-acetyl-aspartate synthetase, encoded by Eucgr.G01985, Eucgr.F03386, Eucgr.I01087, Eucgr.I00740, Eucgr.K03411, Eucgr.K03410, Eucgr.K03463, Eucgr.H02264
   follows step 1, 2, 3
6. (indol-3-yl)acetate + L-alanine + ATP => H+ + indole-3-acetyl-L-alanine + AMP + diphosphate (EC 6.3; RXN-2944)
   enzyme: indole-3-acetyl-alanine synthetase, encoded by Eucgr.G01985, Eucgr.F03386, Eucgr.K03463
   follows step 1, 2, 3, 4
7. (indol-3-yl)acetate + L-leucine + ATP => H+ + indole-3-acetyl-L-leucine + diphosphate + AMP (EC 6.3; RXN-2945)
   no enzyme is linked to this step in the database
   follows step 1, 2, 3, 4, 5

Genes (8): Eucgr.G01985, Eucgr.F03386, Eucgr.I01087, Eucgr.I00740, Eucgr.K03411, Eucgr.K03410, Eucgr.K03463, Eucgr.H02264
